S-adenosyl-L-methionine biosynthesis in Brassica oleracea var. oleracea

Class: Amino-acid biosynthesis. Proteins placed by automatic annotation (unreviewed entries).

Sub-pathway: S-adenosyl-L-methionine from L-methionine
Step 1 of 1: methionine adenosyltransferase (EC 2.5.1.6). Genes: Bo00763s020 (A0A0D2ZQX7), Bo3g031350 (A0A0D3B5A9), Bo3g053060 (A0A0D3B8Y9), Bo3g068860 (A0A0D3BBS5), Bo4g005720 (A0A0D3BNN0), Bo4g031090 (A0A0D3BRD3), Bo4g186450 (A0A0D3C4M9), Bo9g004260 (A0A0D3DZW9)
  L-methionine + ATP + H2O = S-adenosyl-L-methionine + phosphate + diphosphate [RHEA:21080]
